MapMan bin: Chromatin organisation > post-translational histone modification > histone lysine methylation > COMPASS histone trimethylation complex > auxiliary component S2Lb
Species: Anthoceros agrestis
Database: MapMan bin assignment (PLAZA 5.0)
Identifier: 12.3.3.1.4
Parent bin: Chromatin organisation > post-translational histone modification > histone lysine methylation > COMPASS histone trimethylation complex

Genes assigned to this bin (1):
- AagrBONN_evm.TU.Sc2ySwM_344.3695
